Purine biosynthesis in Fibrella ES10-3-2-2

Genome GCF_002108455.1 (Bacteroidota); 17 of 20 orthologous groups present.

- PurF, Glutamine phosphoribosylpyrophosphate amidotransferase (COG0034; EC 2.4.2.14): A6C57_RS14895 (WP_085412861.1, 635 aa)
- PurD, Phosphoribosylamine-glycine ligase (COG0151; EC 6.3.4.13): A6C57_RS06040 (WP_085411240.1, 427 aa)
- PurN, Folate-dependent phosphoribosylglycinamide formyltransferase (COG0299; EC 2.1.2.2): A6C57_RS21120 (WP_085414084.1, 197 aa)
- PurU, Formyltetrahydrofolate hydrolase (COG0788; EC 3.5.1.10): A6C57_RS13440 (WP_085412606.1, 276 aa)
- PurL1, Phosphoribosylformylglycinamidine (FGAM) synthase, synthetase domain (COG0046; EC 6.3.5.3): A6C57_RS19080 (WP_085415187.1, 759 aa)
- PurL2, Phosphoribosylformylglycinamidine (FGAM) synthase, glutamine amidotransferase domain (COG0047; EC 6.3.5.3): A6C57_RS04965 (WP_085411041.1, 228 aa)
- PurS, Phosphoribosylformylglycinamidine (FGAM) synthase, PurS subunit (COG1828; EC 6.3.5.3): A6C57_RS24795 (WP_085414744.1, 83 aa)
- PurM, Phosphoribosylaminoimidazole (AIR) synthetase (COG0150; EC 6.3.3.1): A6C57_RS03045 (WP_085410688.1, 395 aa)
- PurK, Phosphoribosylaminoimidazole carboxylase (NCAIR synthetase) (COG0026; EC 6.3.4.18): A6C57_RS04715 (WP_085410996.1, 378 aa)
- PurE, Phosphoribosylcarboxyaminoimidazole (NCAIR) mutase (COG0041; EC 5.4.99.18): A6C57_RS03010 (WP_085410681.1, 159 aa)
- PurC, Phosphoribosylaminoimidazole-succinocarboxamide (SAICAR) synthase (COG0152; EC 6.3.2.6): A6C57_RS23110 (WP_085414438.1, 322 aa)
- PurB, Adenylosuccinate lyase (COG0015; EC 4.3.2.2): A6C57_RS08960 (WP_085411794.1, 443 aa)
- PurH, Phosphoribosylaminoimidazolecarboxamide formyltransferase (AICAR transformylase) (COG0138; EC 2.1.2.3): A6C57_RS08915 (WP_085415046.1, 498 aa)
- PurA, Adenylosuccinate synthase (COG0104; EC 6.3.4.4): A6C57_RS24210 (WP_085414638.1, 427 aa)
- GuaB, IMP dehydrogenase/GMP reductase (COG0516; EC 1.1.1.205): A6C57_RS00900 (WP_085410289.1, 490 aa)
- GuaA1, GMP synthase, glutamine amidotransferase domain (COG0518; EC 6.3.5.2): A6C57_RS17295 (WP_085413308.1, 510 aa), A6C57_RS19605 (WP_085413807.1, 268 aa)
- GuaA2, GMP synthase, PP-ATPase domain/subunit (COG0519; EC 6.3.5.2): A6C57_RS17295 (WP_085413308.1, 510 aa)
Not found in this genome: PurT (COG0027), PurP (COG1759), PurO (COG3363)
